Organism: Pelagibaculum spongiae. Proteins placed by automatic annotation (unreviewed entries).

Sub-pathway: CoA from (R)-pantothenate
Step 1 of 5: pantothenate kinase (EC 2.7.1.33). Genes: coaX (DC094_18020, A0A2V1GSB6)
  (R)-pantothenate + ATP = (R)-4'-phosphopantothenate + ADP + H(+) [RHEA:16373]
Step 3 of 5: phosphopantothenoylcysteine decarboxylase (EC 4.1.1.36); phosphopantothenate--cysteine ligase (CTP) (EC 6.3.2.5). Genes: coaBC (DC094_14495, A0A2V1GYA1)
  N-[(R)-4-phosphopantothenoyl]-L-cysteine + H(+) = (R)-4'-phosphopantetheine + CO2 [RHEA:16793]
  (R)-4'-phosphopantothenate + L-cysteine + CTP = N-[(R)-4-phosphopantothenoyl]-L-cysteine + CMP + diphosphate + H(+) [RHEA:19397]
Step 4 of 5: pantetheine-phosphate adenylyltransferase (EC 2.7.7.3). Genes: coaD (DC094_14185, A0A2V1GT00)
  (R)-4'-phosphopantetheine + ATP + H(+) = 3'-dephospho-CoA + diphosphate [RHEA:19801]
Step 5 of 5: dephospho-CoA kinase (EC 2.7.1.24). Genes: coaE (DC094_02205, A0A2V1GZJ9)
  3'-dephospho-CoA + ATP = ADP + CoA + H(+) [RHEA:18245]

Pathway: coenzyme A biosynthesis (cofactor biosynthesis) in Pelagibaculum spongiae.
